Organism: Pseudomonas vancouverensis. Proteins placed by automatic annotation (unreviewed entries).

Member: anhydro-N-acetylmuramic acid kinase (EC 2.7.1.170). Genes: anmK (EIY72_04410, A0A1H2PGM5)
  1,6-anhydro-N-acetyl-beta-muramate + ATP + H2O = N-acetyl-D-muramate 6-phosphate + ADP + H(+) [RHEA:24952]
Member: UDP-N-acetylmuramate L-alanyl-gamma-D-glutamyl-meso-2,6-diaminoheptanedioate ligase (EC 6.3.2.45). Genes: mpl (EIY72_22655, A0A1H2PJ70)
  UDP-N-acetyl-alpha-D-muramate + L-alanyl-gamma-D-glutamyl-meso-2,6-diaminopimelate + ATP = UDP-N-acetyl-alpha-D-muramoyl-L-alanyl-gamma-D-glutamyl-meso-2,6-diaminopimelate + ADP + phosphate + H(+) [RHEA:29563]
Other members. Genes: nagZ (EIY72_19455, A0A1H2MQ72)

Pathway: peptidoglycan recycling (cell wall biogenesis) in Pseudomonas vancouverensis.
